Organism: Cryomyces minteri. Proteins placed by automatic annotation (unreviewed entries).

Sub-pathway: protein N(6)-(lipoyl)lysine from octanoyl-[acyl-carrier-protein]
Step 1 of 2: lipoyl(octanoyl) transferase (EC 2.3.1.181). Genes: B0A49_03698 (A0A4U0XKN8)
  octanoyl-[ACP] + L-lysyl-[protein] = N(6)-octanoyl-L-lysyl-[protein] + holo-[ACP] + H(+) [RHEA:17665]
Step 2 of 2: lipoyl synthase (EC 2.8.1.8). Genes: B0A49_04646 (A0A4U0X519), B0A49_02924 (A0A4U0XG70)
  [[Fe-S] cluster scaffold protein carrying a second [4Fe-4S](2+) cluster] + N(6)-octanoyl-L-lysyl-[protein] + 2 oxidized [2Fe-2S]-[ferredoxin] + 2 S-adenosyl-L-methionine + 4 H(+) = [[Fe-S] cluster scaffold protein] + N(6)-[(R)-dihydrolipoyl]-L-lysyl-[protein] + 4 Fe(3+) + 2 hydrogen sulfide + 2 5'-deoxyadenosine + 2 L-methionine + 2 reduced [2Fe-2S]-[ferredoxin] [RHEA:16585]

Pathway: protein lipoylation via endogenous pathway (protein modification) in Cryomyces minteri.
